One subsystem of Gut microbiome atlas model msp_1177, a genome-scale metabolic model of unclassified Ruminococcaceae (metagenomic species pangenome msp_1177): 4 reactions.
The model file names no subsystems; reactions are grouped by the subsystem or pathway that their identifiers have in BiGG, VMH, KEGG or MetaCyc, so a group may be only a fragment of its pathway.

1. glutathione hydralase (periplasmic), EC 2.3.2.2, 3.4.11.4
   H2O + GSH <-> L-Glutamate + Cys-Gly  (cytosol)

2. membrane alanyl aminopeptidase, EC 3.4.11.2, 3.4.11.1, 3.4.11.23, 3.4.13.3
   H2O + Cys-Gly <-> Glycine + L-Cysteine  (cytosol)

3. 2'-deoxyribonucleoside-diphosphate:tryparedoxin-disulfide, EC 1.17.4.1
   H2O + 2'-Deoxyribonucleoside diphosphate + Tryparedoxin disulfide -> 2 H+ + Ribonucleoside diphosphate + Tryparedoxin  (cytosol)

4. 2'-deoxyribonucleoside-diphosphate:trypanothione-disulfide, EC 1.17.4.1
   TSH + Ribonucleoside diphosphate -> H2O + TSST + 2'-Deoxyribonucleoside diphosphate  (cytosol)

Subsystem: Glutathione metabolism